Organism: Canis familiaris

Inferred computationally, by protein orthology, from the curated human pathway; names of forms and residue numbers follow that pathway's proteins.

Steps:

1. PTB and hnRNPA1 bind FGFR2 pre-mRNA to repress IIIb splicing and promote formation of FGFR2c mRNA
Inputs: capped, methylated pre-FGFR2 mRNA:CBC complex + HNRNPA1 + PTBP1
Outputs: FGFR2 IIIc-specific splicing complex
Location: nucleoplasm
Where:
  capped, methylated pre-FGFR2 mRNA:CBC complex = complex of RNA Polymerase II (unphosphorylated):TFIIF complex, Cap Binding Complex (CBC), Ghost homologue of capped, methylated FGFR2 nascent transcript
  RNA Polymerase II (unphosphorylated):TFIIF complex = complex of TFIIF, RNA Polymerase II holoenzyme complex (unphosphorylated)
  TFIIF = complex of GTF2F2, GTF2F1
  RNA Polymerase II holoenzyme complex (unphosphorylated) = complex of POLR2H, A0A8I3MSU0, POLR2L, POLR2G, POLR2C, POLR2J, POLR2E, POLR2I, POLR2D, POLR2B, Ghost homologue of POLR2F, POLR2A
  Cap Binding Complex (CBC) = complex of A0A8I3PC57, NCBP1
  FGFR2 IIIc-specific splicing complex = complex of capped, methylated pre-FGFR2 mRNA:CBC complex, HNRNPA1, PTBP1
Evidence (PubMed): 9858549, 1906035, 10982855, 9271388

Members (17): A0A8I3MSU0, A0A8I3PC57, GTF2F1, GTF2F2, HNRNPA1, NCBP1, POLR2A, POLR2B, POLR2C, POLR2D, POLR2E, POLR2G, POLR2H, POLR2I, POLR2J, POLR2L, PTBP1

These steps make up the pathway: FGFR2 alternative splicing
Reactome R-CFA-6803529

Part of: Signaling by FGFR2

Evidence (PubMed): 19285943, 9858549, 18573884, 15863030, 15684416, 7651400, 8668531, 12419237, 16449636, 11313454, 12393912, 16603716, 17959601, 10982855, 10938105